# Photosynthesis > photophosphorylation > photosystem I > LHC-I complex > component LHCa3

Organism: Citrus clementina
Source: MapMan bin assignment (PLAZA 5.0)

Genes assigned to this bin (1):
- LOC18041475 (chlorophyll a-b binding protein 8, chloroplastic)

Identifier: 1.1.4.1.3
Parent bin: Photosynthesis > photophosphorylation > photosystem I > LHC-I complex
